MapMan bin: Multi-process regulation > calcium-dependent signalling > calmodulin lysine N-methyltransferase (CaMKMT)
Species: Zea mays
Database: MapMan bin assignment (MapMan store resource 537)
Identifier: 27.8.7
Parent bin: Multi-process regulation > calcium-dependent signalling

Genes assigned to this bin (1):
- LOC100273874 (S-adenosyl-L-methionine-dependent methyltransferase superfamily protein)
